Glyoxylate cycle in Letharia lupina

Class: Carbohydrate metabolism. Proteins placed by automatic annotation (unreviewed entries).

Sub-pathway: (S)-malate from isocitrate
Step 2 of 2: malate synthase (EC 2.3.3.9). Genes: HO133_004023 (A0A8H6C9Z5)
  glyoxylate + acetyl-CoA + H2O = (S)-malate + CoA + H(+) [RHEA:18181]
